7,8-dihydroneopterin triphosphate biosynthesis in Aquisalinus flavus

Class: Cofactor biosynthesis. Proteins placed by automatic annotation (unreviewed entries).

Sub-pathway: 7,8-dihydroneopterin triphosphate from GTP
Step 1 of 1: GTP cyclohydrolase I (EC 3.5.4.16). Genes: folE (GCM10011342_29700, A0A8J2V647), folE (GCM10011342_29470, A0A8J2Y8B9)
  GTP + H2O = 7,8-dihydroneopterin 3'-triphosphate + formate + H(+) [RHEA:17473]
